EMBL GEMs Micromonospora pattaloongensis DSM 45245: genome-scale metabolic model of Micromonospora pattaloongensis DSM 45245
Built automatically with CarveMe from the RefSeq genome (Machado et al. 2018, PMID 30192979).

The model has 1612 reactions, 1163 metabolites and 860 genes. Metabolites by compartment: cytosol 811, periplasm 187, extracellular space 165.
The model file names no subsystems; reactions are grouped by the subsystem or pathway that their identifiers have in BiGG, VMH, KEGG or MetaCyc, so a group may be only a fragment of its pathway.

Subsystems (reactions, genes):
- Exchange and demand reactions: 167, 0
- Cofactor and Prosthetic Group Biosynthesis: 120, 108
- Transport, Inner Membrane: 117, 71
- Glycerophospholipid metabolism: 112, 18
- Nucleotide Salvage Pathway: 111, 64
- Cell Envelope Biosynthesis: 89, 51
- Alternate Carbon Metabolism: 80, 89
- Transport: 78, 71
- Membrane Lipid Metabolism: 51, 22
- Transport, Outer Membrane Porin: 47, 2
- Transport, extracellular: 36, 24
- Arginine and proline metabolism: 34, 35
- Murein Recycling: 29, 20
- Inorganic Ion Transport and Metabolism: 24, 12
- Purine and Pyrimidine Biosynthesis: 22, 25
- Glycolysis / Gluconeogenesis: 20, 26
- Valine, leucine, and isoleucine metabolism: 19, 16
- Tyrosine, Tryptophan, and Phenylalanine Metabolism: 19, 21
- Reactions with no subsystem: 19, 12
- Methionine Metabolism: 17, 12
- Histidine metabolism: 16, 17
- Oxidative Phosphorylation: 16, 23
- Transport, Outer Membrane: 13, 2
- Carbohydrates and related molecules: 13, 5
- Threonine and Lysine Metabolism: 13, 18
- Folate Metabolism: 13, 10
- Murein Biosynthesis: 11, 5
- PHAs Metabolism: 10, 1
- Vitamins and Cofactor Biosynthesis: 10, 10
- Pyruvate metabolism: 10, 10
- Cysteine Metabolism: 9, 19
- Glycine and Serine Metabolism: 9, 10
- Pentose phosphate pathway: 9, 12
- Citric Acid Cycle: 8, 13
- Amino acids and related molecules: 8, 6
- Aromatic Compounds Degradation, B Ketoadipate pathway: 7, 8
- Anaplerotic Reactions: 7, 8
- 4 hydroxyphenylacetate catabolism: 6, 1
- Tyrosine metabolism: 6, 4
- Nucleotides and nucleic acids: 6, 1
- Aromatic Compound degradation: 6, 6
- Sulfur metabolism: 6, 4
- Nitrogen metabolism: 6, 3
- Lysine metabolism: 6, 5
- Xylan Metabolism: 6, 2
- Lipids: 5, 5
- Redox Metabolism: 5, 6
- Valine, leucine and isoleucine degradation: 5, 3
- Fatty acid activation: 5, 4
- Central Metabolism: 5, 9
- Glucan Metabolism: 5, 3
- TCA cycle: 4, 5
- Amino Acid Metabolism: 4, 6
- Alanine and Aspartate Metabolism: 4, 6
- Methylglyoxal Metabolism: 4, 7
- Polyprenyl Metabolism: 4, 1
- Lipopolysaccharide Biosynthesis / Recycling: 4, 0
- Fatty Acid Degradation: 3, 7
- Propanoate metabolism: 3, 9
- Nucleotide Metabolism: 3, 3
- ATP-driven transport: 3, 11
- Starch and sucrose metabolism: 3, 3
- Pyrimidine metabolism: 3, 3
- Fructose and mannose metabolism: 3, 4
- Phosphate and sulfur: 3, 0
- Membrane bioenergetics: 3, 1
- Galactose metabolism: 3, 1
- Glutamate metabolism: 3, 4
- Glyoxylate Metabolism: 3, 2
- Glycine, serine, alanine, and threonine metabolism: 3, 3
- NAD Metabolism: 3, 2
- Pentose and glucuronate interconversions: 3, 3
- Nucleotides: 2, 3
- Purine synthesis: 2, 1
- Glycerolipid metabolism: 2, 5
- Other Amino Acid Metabolism: 2, 2
- Glycine, serine and threonine metabolism: 2, 3
- Butanoate metabolism: 2, 2
- cyanophycin metabolism: 2, 2
- Fatty Acid Metabolism: 2, 2
- Riboflavin metabolism: 2, 3
- Glyoxylate and dicarboxylate metabolism: 2, 6
- Laminarine Metabolism: 2, 2
- Sugar Metabolism: 2, 2
- Biomass and maintenance functions: 2, 3
- Gluconeogenesis: 2, 2
- Respiration: 2, 2
- Benzoate degradation: 1, 2
- Urea cycle and metabolism of amino groups: 1, 1
- Aminosugars metabolism: 1, 1
- Vitamins & Cofactor Biosynthesis: 1, 1
- Transport of unknown mechanism: 1, 0
- Thiamine metabolism: 1, 1
- Coenzymes and prosthetic groups: 1, 1
- IMP Biosynthesis: 1, 3
- Stickland Reaction: 1, 0
- Ubiquinone Biosynthesis: 1, 1
- Alternate Carbon and Nitrogen source, Amines and Polyamines Metabolism: 1, 1
- Folate biosynthesis: 1, 0
- UTP/CTP de novo Synthesis: 1, 1
- Phenylacetyl-CoA pathway: 1, 3
- Cellulose Metabolism: 1, 1
- Iron uptake and metabolism: 1, 0
- Energy Metabolism: 1, 0
- Respiratory chain: 1, 2
- One carbon pool by folate: 1, 1
- Calvin cycle/Pentose phosphate pathway: 1, 1
- Terpenoid backbone biosynthesis: 1, 1
- Channel-type facilitator: 1, 5
- Inositol phosphate metabolism: 1, 2
- 1 2 Propanediol Catabolism: 1, 1
- Inositol Metabolism: 1, 1
- Nicotinate and nicotinamide metabolism: 1, 1
- Purine metabolism: 1, 1
- Other: 1, 0
- Aromatic Acid Breakdown: 1, 2
- Phenylalanine metabolism: 1, 5
- CoA Biosynthesis: 1, 1
- Vitamin B6 metabolism: 1, 1
- Pyridoxine Metabolism: 1, 1
- Raffinose Metabolism: 1, 0
- Alternate Carbon source: 1, 0
- Secondary transporters: 1, 0
- Cofactor Metabolism: 1, 1
- Oxidoreduction of electron transfer metabolites: 1, 1
- Lipopolysaccharide biosynthesis: 1, 1
- Cofactor and Prosthetic Group Metabolism: 1, 4
- Tryptophan metabolism: 1, 4
- Aminosugar metabolism: 1, 2

Biomass reaction Biomass reaction: 0.000215957 10-Formyltetrahydrofolate + 0.497466 L-Alanine + 0.000215957 S-Adenosyl-L-methionine + 0.286451 L-Arginine + 0.233442 L-Asparagine + 0.233442 L-Aspartate + 52.4155 ATP + 0.00504062 Calcium + 0.00504062 Chloride + 0.000557809 Coenzyme A + 9.68419e-05 Co2+ + 0.129292 CTP + 0.000686609 Cu2+ + 0.0886878 L-Cysteine + 0.0253397 DATP + 0.0261638 DCTP + 0.0261638 DGTP + 0.0253397 DTTP + 0.000215957 Flavin adenine dinucleotide oxidized + 0.00650293 Fe2+ + 0.00756142 Fe3+ + 0.254849 L-Glutamine + 0.254849 L-Glutamate + 0.59329 Glycine + 0.208303 GTP + 47.0666 H2O + 0.0917461 L-Histidine + 0.281354 L-Isoleucine + 0.189029 Potassium + 0.436303 L-Leucine + 0.332324 L-Lysine + 0.148832 L-Methionine + 0.00840103 Magnesium + 0.000215957 5,10-Methylenetetrahydrofolate + 0.000669178 Mn2+ + 9.68419e-05 Menaquinol 8 + 0.00177318 Nicotinamide adenine dinucleotide + 0.000432883 Nicotinamide adenine dinucleotide phosphate + 0.179414 L-Phenylalanine + 0.214074 L-Proline + 0.000215957 Pyridoxal 5'-phosphate + 0.000215957 Riboflavin + 0.208977 L-Serine + 0.004201 Sulfate + 0.000215957 5,6,7,8-Tetrahydrofolate + 0.000215957 Thiamine diphosphate + 0.245675 L-Threonine + 0.0550478 L-Tryptophan + 0.133541 L-Tyrosine + 0.0968419 Undecaprenyl-diphospho-N-acetylmuramoyl-(N-acetylglucosamine)-L-ala-D-glu-meso-2,6-diaminopimeloyl-D-ala-D-ala + 0.139553 UTP + 0.409798 L-Valine + 0.000330231 Zinc => 52.2462 ADP + 52.2462 H+ + 52.242 Phosphate + 0.749462 Diphosphate